A KEGG organism pathway
Organism: Paracoccus suum (Prokaryotes > Bacteria > Alphaproteobacteria > Paracoccus)
Projected from a reference pathway through KEGG orthologs, so not all of it need apply to this organism.
Only part of this genome's gene assignments is listed here.

## Reaction sequence 1 (genes listed for only part of it)
(1) UDP-N-acetyl-alpha-D-glucosamine => UDP-3-O-(3-hydroxytetradecanoyl)-N-acetylglucosamine. (3R)-3-Hydroxytetradecanoyl-[acyl-carrier protein] + UDP-N-acetyl-alpha-D-glucosamine <=> Acyl-carrier protein + UDP-3-O-(3-hydroxytetradecanoyl)-N-acetylglucosamine (R04567, EC 2.3.1.129). Catalysed by UDP-N-acetylglucosamine acyltransferase: DRW48_10725.
(2) UDP-3-O-(3-hydroxytetradecanoyl)-N-acetylglucosamine => UDP-3-O-(3-hydroxytetradecanoyl)-D-glucosamine. UDP-3-O-(3-hydroxytetradecanoyl)-N-acetylglucosamine + H2O <=> UDP-3-O-(3-hydroxytetradecanoyl)-D-glucosamine + Acetate (R04587, EC 3.5.1.108). Catalysed by UDP-3-O-[3-hydroxymyristoyl] N-acetylglucosamine deacetylase: DRW48_02610.
(3) UDP-3-O-(3-hydroxytetradecanoyl)-D-glucosamine => UDP-2,3-bis(3-hydroxytetradecanoyl)glucosamine. UDP-3-O-(3-hydroxytetradecanoyl)-D-glucosamine + (3R)-3-Hydroxytetradecanoyl-[acyl-carrier protein] <=> UDP-2,3-bis(3-hydroxytetradecanoyl)glucosamine + Acyl-carrier protein (R04550, EC 2.3.1.191). Catalysed by UDP-3-O-[3-hydroxymyristoyl] glucosamine N-acyltransferase: DRW48_12180.
(4) UDP-2,3-bis(3-hydroxytetradecanoyl)glucosamine => Lipid X. UDP-2,3-bis(3-hydroxytetradecanoyl)glucosamine + H2O <=> UMP + Lipid X (R04549, EC 3.6.1.54). Catalysed by UDP-2,3-diacylglucosamine hydrolase: DRW48_10730.
(5) UDP-2,3-bis(3-hydroxytetradecanoyl)glucosamine + Lipid X => Lipid A disaccharide. UDP-2,3-bis(3-hydroxytetradecanoyl)glucosamine + Lipid X <=> UDP + Lipid A disaccharide (R04606, EC 2.4.1.182). Catalysed by lipid-A-disaccharide synthase: lpxB (DRW48_10735).
(6) Lipid A disaccharide => 2,3,2'3'-Tetrakis(3-hydroxytetradecanoyl)-D-glucosaminyl-1,6-beta-D-glucosamine 1,4'-bisphosphate. ATP + Lipid A disaccharide <=> ADP + 2,3,2'3'-Tetrakis(3-hydroxytetradecanoyl)-D-glucosaminyl-1,6-beta-D-glucosamine 1,4'-bisphosphate (R04657, EC 2.7.1.130). Catalysed by tetraacyldisaccharide 4'-kinase: DRW48_04645.
(7) 2,3,2'3'-Tetrakis(3-hydroxytetradecanoyl)-D-glucosaminyl-1,6-beta-D-glucosamine 1,4'-bisphosphate => 3-Deoxy-D-manno-octulosonyl-lipid IV(A). 2,3,2'3'-Tetrakis(3-hydroxytetradecanoyl)-D-glucosaminyl-1,6-beta-D-glucosamine 1,4'-bisphosphate + CMP-3-deoxy-D-manno-octulosonate <=> 3-Deoxy-D-manno-octulosonyl-lipid IV(A) + CMP (R04658, EC 2.4.99.12). Catalysed by 3-deoxy-D-manno-octulosonic-acid transferase: DRW48_04670, DRW48_06640.
(8) 3-Deoxy-D-manno-octulosonyl-lipid IV(A) => KDO2-lipid IVA. 3-Deoxy-D-manno-octulosonyl-lipid IV(A) + CMP-3-deoxy-D-manno-octulosonate <=> KDO2-lipid IVA + CMP (R05074, EC 2.4.99.13). Catalysed by 3-deoxy-D-manno-octulosonic-acid transferase: DRW48_04670, DRW48_06640.
(9) KDO2-lipid IVA => Lauroyl-KDO2-lipid IV(A). Dodecanoyl-[acyl-carrier protein] + KDO2-lipid IVA <=> Lauroyl-KDO2-lipid IV(A) + Acyl-carrier protein (R05146, EC 2.3.1.241). Catalysed by Kdo2-lipid IVA lauroyltransferase/acyltransferase: DRW48_07910.
(10) Lauroyl-KDO2-lipid IV(A) => KDO2-lipid A. Reaction R05075.

## Further reactions
  Octadecanoyl-[acyl-carrier protein] + H. pylori KDO2-lipid IVA <=> Stearoyl-KDO2-lipid IVA + Acyl-carrier protein (R12193, EC 2.3.1.-). Catalysed by Kdo2-lipid IVA lauroyltransferase/acyltransferase: DRW48_07910.
  3-Deoxy-D-manno-octulosonyl-lipid IV(A) + CMP-3-deoxy-D-manno-octulosonate <=> Di[3-deoxy-D-manno-octulosonyl]-lipid IV(A) + CMP (R06285, EC 2.4.99.13). Catalysed by 3-deoxy-D-manno-octulosonic-acid transferase: DRW48_04670, DRW48_06640.

Name of this pathway: Lipopolysaccharide biosynthesis - Paracoccus suum
KEGG pathway pars00540
Class: Metabolism > Glycan biosynthesis and metabolism
